GMP biosynthesis in Pedobacter chitinilyticus

Class: Purine metabolism. Proteins placed by automatic annotation (unreviewed entries).

Sub-pathway: GMP from XMP (L-Gln route)
Step 1 of 1: GMP synthase (glutamine-hydrolyzing) (EC 6.3.5.2). Genes: guaA (DPV69_06670, A0A3S4RU71)
  XMP + L-glutamine + ATP + H2O = GMP + L-glutamate + AMP + diphosphate + 2 H(+) [RHEA:11680]
